Organism: Aegilops tauschii
Source: MapMan bin assignment (PLAZA 5.0)

Genes assigned to this bin (1):
- AET2Gv20262800

MapMan bin: Protein biosynthesis > organelle machinery > mitochondrial ribosome > small ribosomal subunit proteome > component mtRPS9
Identifier: 17.7.1.2.7
Parent bin: Protein biosynthesis > organelle machinery > mitochondrial ribosome > small ribosomal subunit proteome
